DNA damage response > DNA damage sensing and signalling > DNA damage checkpoint activation > 9-1-1 DNA damage sensor complex
Medicago truncatula, MapMan bin assignment (PLAZA 5.0)

Identifier: 14.1.3.2
Parent bin: DNA damage response > DNA damage sensing and signalling > DNA damage checkpoint activation
Child terms with annotated genes: DNA damage response > DNA damage sensing and signalling > DNA damage checkpoint activation > 9-1-1 DNA damage sensor complex > component RAD9 (1); DNA damage response > DNA damage sensing and signalling > DNA damage checkpoint activation > 9-1-1 DNA damage sensor complex > component RAD1-LIKE (1); DNA damage response > DNA damage sensing and signalling > DNA damage checkpoint activation > 9-1-1 DNA damage sensor complex > component HUS1 (1)

DNA damage response > DNA damage sensing and signalling > DNA damage checkpoint activation > 9-1-1 DNA damage sensor complex > component RAD9 (1):
Medtr7g113100

DNA damage response > DNA damage sensing and signalling > DNA damage checkpoint activation > 9-1-1 DNA damage sensor complex > component RAD1-LIKE (1):
Medtr8g447310

DNA damage response > DNA damage sensing and signalling > DNA damage checkpoint activation > 9-1-1 DNA damage sensor complex > component HUS1 (1):
- Medtr1g082730
